IMP biosynthesis via de novo pathway in Caryophanon latum

Class: Purine metabolism. Proteins placed by automatic annotation (unreviewed entries).

Sub-pathway: IMP from 5-formamido-1-(5-phospho-D-ribosyl)imidazole-4-carboxamide
Step 1 of 1: IMP cyclohydrolase (EC 3.5.4.10); phosphoribosylaminoimidazolecarboxamide formyltransferase (EC 2.1.2.3). Genes: purH (A6K76_13560, A0A1C0YNV9)
  IMP + H2O = 5-formamido-1-(5-phospho-D-ribosyl)imidazole-4-carboxamide [RHEA:18445]
  (6R)-10-formyltetrahydrofolate + 5-amino-1-(5-phospho-beta-D-ribosyl)imidazole-4-carboxamide = 5-formamido-1-(5-phospho-D-ribosyl)imidazole-4-carboxamide + (6S)-5,6,7,8-tetrahydrofolate [RHEA:22192]

Sub-pathway: N(1)-(5-phospho-D-ribosyl)glycinamide from 5-phospho-alpha-D-ribose 1-diphosphate
Step 1 of 2: amidophosphoribosyltransferase (EC 2.4.2.14). Genes: purF (A6K76_13545, A0A1C0YNT0)
  5-phospho-beta-D-ribosylamine + L-glutamate + diphosphate = 5-phospho-alpha-D-ribose 1-diphosphate + L-glutamine + H2O [RHEA:14905]
Step 2 of 2: phosphoribosylamine--glycine ligase (EC 6.3.4.13). Genes: purD (A6K76_13565, A0A1C0YNU8)
  5-phospho-beta-D-ribosylamine + glycine + ATP = N(1)-(5-phospho-beta-D-ribosyl)glycinamide + ADP + phosphate + H(+) [RHEA:17453]

Sub-pathway: N(2)-formyl-N(1)-(5-phospho-D-ribosyl)glycinamide from N(1)-(5-phospho-D-ribosyl)glycinamide (10-formyl THF route)
Step 1 of 1: phosphoribosylglycinamide formyltransferase 1 (EC 2.1.2.2). Genes: purN (A6K76_13555, A0A1C0YNW2)
  N(1)-(5-phospho-beta-D-ribosyl)glycinamide + (6R)-10-formyltetrahydrofolate = N(2)-formyl-N(1)-(5-phospho-beta-D-ribosyl)glycinamide + (6S)-5,6,7,8-tetrahydrofolate + H(+) [RHEA:15053]

Sub-pathway: 5-amino-1-(5-phospho-D-ribosyl)imidazole from N(2)-formyl-N(1)-(5-phospho-D-ribosyl)glycinamide
Step 1 of 2: phosphoribosylformylglycinamidine synthase (EC 6.3.5.3). Genes: purS (A6K76_13530, A0A1C0YNV3), purL (A6K76_13540, A0A1C0YP39)
  N(2)-formyl-N(1)-(5-phospho-beta-D-ribosyl)glycinamide + L-glutamine + ATP + H2O = 2-formamido-N(1)-(5-O-phospho-beta-D-ribosyl)acetamidine + L-glutamate + ADP + phosphate + H(+) [RHEA:17129]
Step 1 of 2: phosphoribosylformylglycinamidine synthase (EC 6.3.5.3); glutaminase (EC 3.5.1.2). Genes: purQ (A6K76_13535, A0A1C0YNU1)
  N(2)-formyl-N(1)-(5-phospho-beta-D-ribosyl)glycinamide + L-glutamine + ATP + H2O = 2-formamido-N(1)-(5-O-phospho-beta-D-ribosyl)acetamidine + L-glutamate + ADP + phosphate + H(+) [RHEA:17129]
  L-glutamine + H2O = L-glutamate + NH4(+) [RHEA:15889]
Step 2 of 2: phosphoribosylformylglycinamidine cyclo-ligase (EC 6.3.3.1). Genes: purM (A6K76_13550, A0A1C0YNW1)
  2-formamido-N(1)-(5-O-phospho-beta-D-ribosyl)acetamidine + ATP = 5-amino-1-(5-phospho-beta-D-ribosyl)imidazole + ADP + phosphate + H(+) [RHEA:23032]

Sub-pathway: 5-amino-1-(5-phospho-D-ribosyl)imidazole-4-carboxylate from 5-amino-1-(5-phospho-D-ribosyl)imidazole (N5-CAIR route)
Step 1 of 2: 5-(carboxyamino)imidazole ribonucleotide synthase (EC 6.3.4.18). Genes: purK (A6K76_13515, A0A1C0YNU0)
  5-amino-1-(5-phospho-beta-D-ribosyl)imidazole + hydrogencarbonate + ATP = 5-carboxyamino-1-(5-phospho-D-ribosyl)imidazole + ADP + phosphate + 2 H(+) [RHEA:19317]
Step 2 of 2: 5-(carboxyamino)imidazole ribonucleotide mutase (EC 5.4.99.18). Genes: purE (A6K76_13510, A0A1C0YNV2)
  5-carboxyamino-1-(5-phospho-D-ribosyl)imidazole + H(+) = 5-amino-1-(5-phospho-D-ribosyl)imidazole-4-carboxylate [RHEA:13193]

Sub-pathway: 5-amino-1-(5-phospho-D-ribosyl)imidazole-4-carboxamide from 5-amino-1-(5-phospho-D-ribosyl)imidazole-4-carboxylate
Step 1 of 2: phosphoribosylaminoimidazolesuccinocarboxamide synthase (EC 6.3.2.6). Genes: purC (A6K76_13525, A0A1C0YNU3), A6K76_11675 (A0A1C0YTM3)
  5-amino-1-(5-phospho-D-ribosyl)imidazole-4-carboxylate + L-aspartate + ATP = (2S)-2-[5-amino-1-(5-phospho-beta-D-ribosyl)imidazole-4-carboxamido]succinate + ADP + phosphate + 2 H(+) [RHEA:22628]
Step 2 of 2: adenylosuccinate lyase (EC 4.3.2.2). Genes: A6K76_13520 (A0A1C0YNS5)
  (2S)-2-[5-amino-1-(5-phospho-beta-D-ribosyl)imidazole-4-carboxamido]succinate = 5-amino-1-(5-phospho-beta-D-ribosyl)imidazole-4-carboxamide + fumarate [RHEA:23920]
  N(6)-(1,2-dicarboxyethyl)-AMP = fumarate + AMP [RHEA:16853]

Sub-pathway: formate from 10-formyl-5,6,7,8-tetrahydrofolate
Step 1 of 1: formyltetrahydrofolate deformylase (EC 3.5.1.10). Genes: purU (A6K76_15270, A0A1C0YD68)
  (6R)-10-formyltetrahydrofolate + H2O = (6S)-5,6,7,8-tetrahydrofolate + formate + H(+) [RHEA:19833]
